Target: A6HZN4
Organism: Rattus norvegicus (translated from human by orthology)
Evidence: text mining, prediction, high-throughput screens or automatic expansion of pathway diagrams; not curated as such by hand
Identifier: A6HZN4

Text-mined or predicted regulation:
Transcription factors without a cited paper, each regulates transcription of A6HZN4: Egr1 [PAZAR, DoRothEA confidence D]